A KEGG organism pathway
Organism: Edaphobacter sp. 12200R-103 (Prokaryotes > Bacteria > Acidobacteriota > Edaphobacter)
The steps and any description are KEGG's general ones. This genome's genes are matched to them by orthology.

## Reaction sequence 1
1) L-Aspartate => Iminoaspartate. L-Aspartate + Oxygen <=> Iminoaspartate + Hydrogen peroxide (R00481, EC 1.4.3.16). Catalysed by L-aspartate oxidase: nadB (GWR55_00950).
2) Iminoaspartate => Quinolinate. Quinolinate + 2 H2O + Orthophosphate <=> Iminoaspartate + Glycerone phosphate (R04292, EC 2.5.1.72). Catalysed by quinolinate synthase: nadA (GWR55_00995).
3) Quinolinate => Nicotinate D-ribonucleotide. Nicotinate D-ribonucleotide + Diphosphate + CO2 <=> Quinolinate + 5-Phospho-alpha-D-ribose 1-diphosphate (R03348, EC 2.4.2.19). Catalysed by nicotinate-nucleotide pyrophosphorylase (carboxylating): nadC (GWR55_10070).
4) Nicotinate D-ribonucleotide <=> Deamino-NAD+. ATP + Nicotinate D-ribonucleotide <=> Diphosphate + Deamino-NAD+ (R03005, EC 2.7.7.18). Catalysed by nicotinate-nucleotide adenylyltransferase: nadD (GWR55_14380).
5) Deamino-NAD+ => NAD+. ATP + Deamino-NAD+ + L-Glutamine + H2O <=> AMP + Diphosphate + NAD+ + L-Glutamate (R00257, EC 6.3.5.1). Catalysed by NAD+ synthase (glutamine-hydrolysing): GWR55_06845.

## Further reactions
Succinate semialdehyde => Succinate. Succinate semialdehyde + NAD+ + H2O <=> Succinate + NADH + H+ (R00713, EC 1.2.1.16). Catalysed by succinate-semialdehyde dehydrogenase / glutarate-semialdehyde dehydrogenase: GWR55_18945.
Succinate semialdehyde => Succinate. Succinate semialdehyde + NADP+ + H2O <=> Succinate + NADPH + H+ (R00714, EC 1.2.1.16, 1.2.1.79). Catalysed by succinate-semialdehyde dehydrogenase / glutarate-semialdehyde dehydrogenase: GWR55_18945.
Nicotinate D-ribonucleotide <=> Nicotinate. Nicotinate D-ribonucleotide + Diphosphate + ADP + Orthophosphate <=> Nicotinate + 5-Phospho-alpha-D-ribose 1-diphosphate + ATP + H2O + H+ (R01724, EC 6.3.4.21). Catalysed by nicotinate phosphoribosyltransferase: pncB (GWR55_06785).
Nicotinate D-ribonucleoside <=> Nicotinate. Nicotinate D-ribonucleoside + Orthophosphate <=> Nicotinate + alpha-D-Ribose 1-phosphate + H+ (R02295, EC 2.4.2.1). Catalysed by purine-nucleoside phosphorylase: GWR55_06750.
Deamino-NAD+ => Nicotinate D-ribonucleotide. Deamino-NAD+ + H2O <=> AMP + Nicotinate D-ribonucleotide (R03004, EC 3.6.1.9). Catalysed by nucleoside triphosphate diphosphatase: mazG (GWR55_07285).
Nicotinamide => Nicotinate. Nicotinamide + H2O <=> Nicotinate + Ammonia (R01268, EC 3.5.1.19). Catalysed by nicotinamidase/pyrazinamidase: pncA (GWR55_00270).
NAD+ => Nicotinamide D-ribonucleotide. NAD+ + H2O <=> AMP + Nicotinamide D-ribonucleotide (R00103, EC 3.6.1.9). Catalysed by nucleoside triphosphate diphosphatase: mazG.
Nicotinamide D-ribonucleotide <=> NAD+. ATP + Nicotinamide D-ribonucleotide <=> Diphosphate + NAD+ (R00137, EC 2.7.7.18). Catalysed by nicotinate-nucleotide adenylyltransferase: nadD.
NAD+ => NADP+. ATP + NAD+ <=> ADP + NADP+ (R00104, EC 2.7.1.23). Catalysed by NAD+ kinase: GWR55_07165.
NAD+ <=> NADP+. NADPH + NAD+ <=> NADP+ + NADH (R00112, EC 1.6.1.1). Catalysed by NAD(P) transhydrogenase: sthA (GWR55_17395).
Nicotinamide-beta-riboside <=> Nicotinamide. Nicotinamide-beta-riboside + Orthophosphate <=> Nicotinamide + alpha-D-Ribose 1-phosphate (R02294, EC 2.4.2.1). Catalysed by purine-nucleoside phosphorylase: GWR55_06750.

This pathway is Nicotinate and nicotinamide metabolism - Edaphobacter sp. 12200R-103.
KEGG pathway eda00760
Class: Metabolism > Metabolism of cofactors and vitamins

## Modules complete in this genome
NAD biosynthesis, aspartate => quinolinate => NAD (M00115)
